A KEGG organism pathway
Organism: Nocardioides lacus (Prokaryotes > Bacteria > Actinomycetota > Nocardioides)
Projected from a reference pathway through KEGG orthologs, so not all of it need apply to this organism.
Only part of this genome's gene assignments is listed here.

Reaction sequence 1
(1) Dimethylallyl diphosphate + Isopentenyl diphosphate => Geranyl diphosphate. Dimethylallyl diphosphate + Isopentenyl diphosphate <=> Diphosphate + Geranyl diphosphate (R01658, EC 2.5.1.1). Catalysed by geranylgeranyl diphosphate synthase, type I: P5P86_08430.
(2) Geranyl diphosphate + Isopentenyl diphosphate => trans,trans-Farnesyl diphosphate. Geranyl diphosphate + Isopentenyl diphosphate <=> Diphosphate + trans,trans-Farnesyl diphosphate (R02003, EC 2.5.1.10). Catalysed by geranylgeranyl diphosphate synthase, type I: P5P86_08430.
(3) trans,trans-Farnesyl diphosphate + Isopentenyl diphosphate => Geranylgeranyl diphosphate. trans,trans-Farnesyl diphosphate + Isopentenyl diphosphate <=> Diphosphate + Geranylgeranyl diphosphate (R02061, EC 2.5.1.29). Catalysed by geranylgeranyl diphosphate synthase, type I: P5P86_08430.

Further reactions
  Acetyl-CoA <=> Acetoacetyl-CoA. 2 Acetyl-CoA <=> CoA + Acetoacetyl-CoA (R00238, EC 2.3.1.9). Catalysed by acetyl-CoA C-acetyltransferase: P5P86_02470, P5P86_14735.
  2-C-Methyl-D-erythritol 2,4-cyclodiphosphate => 1-Hydroxy-2-methyl-2-butenyl 4-diphosphate. 2-C-Methyl-D-erythritol 2,4-cyclodiphosphate + 2 Reduced ferredoxin <=> 1-Hydroxy-2-methyl-2-butenyl 4-diphosphate + H2O + 2 Oxidized ferredoxin (R08689, EC 1.17.7.1). Catalysed by (E)-4-hydroxy-3-methylbut-2-enyl-diphosphate synthase: ispG (P5P86_07930).
  2-C-Methyl-D-erythritol 2,4-cyclodiphosphate => 1-Hydroxy-2-methyl-2-butenyl 4-diphosphate. 1-Hydroxy-2-methyl-2-butenyl 4-diphosphate + H2O + Oxidized flavodoxin <=> 2-C-Methyl-D-erythritol 2,4-cyclodiphosphate + Reduced flavodoxin (R10859, EC 1.17.7.3). Catalysed by (E)-4-hydroxy-3-methylbut-2-enyl-diphosphate synthase: ispG.
  trans,trans-Farnesyl diphosphate => di-trans,poly-cis-Undecaprenyl diphosphate. trans,trans-Farnesyl diphosphate + 8 Isopentenyl diphosphate <=> di-trans,poly-cis-Undecaprenyl diphosphate + 8 Diphosphate (R06447, EC 2.5.1.31). Catalysed by undecaprenyl diphosphate synthase: P5P86_14220.

Name of this pathway: Terpenoid backbone biosynthesis - Nocardioides lacus
KEGG pathway nlb00900
Class: Metabolism > Metabolism of terpenoids and polyketides
